5-phospho-alpha-D-ribose 1-diphosphate biosynthesis in Providencia sneebia DSM 19967

Class: Metabolic intermediate biosynthesis. Proteins placed by automatic annotation (unreviewed entries).

Sub-pathway: 5-phospho-alpha-D-ribose 1-diphosphate from D-ribose 5-phosphate (route I)
Step 1 of 1: ribose-phosphate diphosphokinase (EC 2.7.6.1). Genes: prs (OO7_08835, K8WA05)
  D-ribose 5-phosphate + ATP = 5-phospho-alpha-D-ribose 1-diphosphate + AMP + H(+) [RHEA:15609]

Not placed at a step:
Member: phosphopentomutase (EC 5.4.2.7). Genes: deoB (OO7_15514, K8W1D5)
  2-deoxy-alpha-D-ribose 1-phosphate = 2-deoxy-D-ribose 5-phosphate [RHEA:27658]
  alpha-D-ribose 1-phosphate = D-ribose 5-phosphate [RHEA:18793]
